One subsystem of Ppolonicum (Penicillium-GEMs), a genome-scale metabolic model of Penicillium polonicum: 3 reactions and 6 genes.
The model file names no subsystems; reactions are grouped by the subsystem or pathway that their identifiers have in BiGG, VMH, KEGG or MetaCyc, so a group may be only a fragment of its pathway.

- a carboxylated-biotinylated [BCCP dimer] + acetyl-CoA + H2O + ATP -> ADP + malonyl-CoA + a biotinylated [BCCP dimer] + H+ + phosphate in the CCO-CYTOSOL. no name ENZRXN66-19594, encoded by PENSP4T00000006790.
- H+ + an acetyl-[acp] + a malonyl-[acp] -> CO2 + a holo-[acyl-carrier protein] + an acetoacetyl-[acp] in the CCO-CYTOSOL. no name ENZRXN3O-930, encoded by PENSP4T00000003948 or PENSP4T00000006237 or PENSP4T00000008076.
- acetyl-CoA + a holo-[acyl-carrier protein] -> CoA + an acetyl-[acp] in the CCO-CYTOSOL. no name ENZRXN3O-3, encoded by PENSP4T00000000177 or PENSP4T00000009671.

Genes: PENSP4T00000003948, PENSP4T00000006237, PENSP4T00000008076, PENSP4T00000000177, PENSP4T00000009671, PENSP4T00000006790

Subsystem: superpathway of fatty acid biosynthesis initiation (E. coli)